Organism: Myotis davidii. Proteins placed by automatic annotation (unreviewed entries).

Sub-pathway: L-arginine and fumarate from (N(omega)-L-arginino)succinate
Step 1 of 1: argininosuccinate lyase (EC 4.3.2.1). Genes: MDA_GLEAN10017229 (L5LF34)
  2-(N(omega)-L-arginino)succinate = fumarate + L-arginine [RHEA:24020]

Sub-pathway: L-citrulline from L-ornithine and carbamoyl phosphate
Step 1 of 1: ornithine carbamoyltransferase (EC 2.1.3.3). Genes: MDA_GLEAN10013841 (L5LPY4)
  carbamoyl phosphate + L-ornithine = L-citrulline + phosphate + H(+) [RHEA:19513]

Sub-pathway: L-ornithine and urea from L-arginine
Step 1 of 1: arginase (EC 3.5.3.1). Genes: MDA_GLEAN10017603 (L5M4C5)
  L-arginine + H2O = urea + L-ornithine [RHEA:20569]

Not placed at a step:
Other members. Genes: MDA_GLEAN10008917 (L5M8K0)

Pathway: urea cycle (nitrogen metabolism) in Myotis davidii.
